MapMan bin: RNA biosynthesis > transcriptional regulation > Homeobox  transcription factor superfamily > transcription factor (KNOX)
Species: Marchantia polymorpha
Database: MapMan bin assignment (MapMan store resource 538)
Identifier: 15.5.3.4
Parent bin: RNA biosynthesis > transcriptional regulation > Homeobox  transcription factor superfamily

Genes assigned to this bin (1):
- mapoly0175s0020
